Ligases: forming carbon-sulfur bonds (EC 6.2) in the metabolic network rhea_HAEIN of Haemophilus influenzae (strain ATCC 51907 / DSM 11121 / KW20 / Rd)

- o-succinylbenzoate--CoA ligase: diphosphate + AMP + 2-succinylbenzoyl-CoA <=> 2-succinylbenzoate + CoA + ATP [generic compartment 1]. Genes: HI_0194. EC 6.2.1.26
- long-chain-fatty-acid--CoA ligase: diphosphate + AMP + a long-chain fatty acyl-CoA <=> CoA + ATP + a long-chain fatty acid [generic compartment 1]. Genes: HI_0390.1 or HI_0002. EC 6.2.1.3
- [citrate (pro-3S)-lyase] ligase: holo-[citrate lyase ACP] + ATP + acetate <=> acetyl-[citrate lyase ACP] + diphosphate + AMP [generic compartment 1]. Genes: HI_0025. EC 6.2.1.22
- succinate--CoA ligase (ADP-forming): succinyl-CoA + ADP + phosphate <=> CoA + ATP + succinate [generic compartment 1]. Genes: HI_1196 or HI_1197. EC 6.2.1.5
- succinate--CoA ligase (GDP-forming): GDP + succinyl-CoA + phosphate <=> GTP + CoA + succinate [generic compartment 1]. Genes: HI_1196 or HI_1197. EC 6.2.1.4
